Pyridoxal phosphate biosynthesis in Intestinimonas butyriciproducens AF211

Genome GCF_001454945.1 (Clostridia); 3 of 8 orthologous groups present.

- PdxB, 4-phosphoerythronate dehydrogenase (COG1052; EC 1.1.1.290): IB211_RS04845 (WP_058117318.1, 337 aa), IB211_RS11910 (WP_058118230.1, 315 aa)
- dxs, Deoxyxylulose-5-phosphate synthase (COG1154; EC 2.2.1.7): IB211_RS07945 (WP_058117735.1, 615 aa)
- pdxK, Pyridoxal/pyridoxine/pyridoxamine kinase (COG2240; EC 2.7.1.35): IB211_RS11775 (WP_058118215.1, 279 aa)
Not found in this genome: pdxA (COG1995), pdxJ (COG0854), pdxH (COG0259), SNZ1 (COG0214), SNZ2 (COG0311)
